Organism: Serpentinicella alkaliphila. Proteins placed by automatic annotation (unreviewed entries).

Member: 8-amino-7-oxononanoate synthase (EC 2.3.1.47). Genes: EDD79_101949 (A0A4R2TH63)
  6-carboxyhexanoyl-[ACP] + L-alanine + H(+) = (8S)-8-amino-7-oxononanoate + holo-[ACP] + CO2 [RHEA:42288]

Pathway: biotin biosynthesis (cofactor biosynthesis) in Serpentinicella alkaliphila.
